Pentose phosphate pathway in Caballeronia humi

Class: Carbohydrate degradation. Proteins placed by automatic annotation (unreviewed entries).

Sub-pathway: D-ribose 5-phosphate from D-ribulose 5-phosphate (non-oxidative stage)
Step 1 of 1: ribose-5-phosphate isomerase (EC 5.3.1.6). Genes: rpiA (AWB65_01060, A0A158FMD4)
  aldehydo-D-ribose 5-phosphate = D-ribulose 5-phosphate [RHEA:14657]

Sub-pathway: D-glyceraldehyde 3-phosphate and beta-D-fructose 6-phosphate from D-ribose 5-phosphate and D-xylulose 5-phosphate (non-oxidative stage)
Step 2 of 3: transaldolase (EC 2.2.1.2). Genes: tal (AWB65_03312, A0A158HH05)
  D-sedoheptulose 7-phosphate + D-glyceraldehyde 3-phosphate = D-erythrose 4-phosphate + beta-D-fructose 6-phosphate [RHEA:17053]

Sub-pathway: D-ribulose 5-phosphate from D-glucose 6-phosphate (oxidative stage)
Step 1 of 3: glucose-6-phosphate dehydrogenase (NADP(+)) (EC 1.1.1.49); glucose-6-phosphate dehydrogenase [NAD(P)(+)] (EC 1.1.1.363). Genes: zwf (AWB65_00003, A0A158EP13), zwf (AWB65_01451, A0A158FZW4), zwf (AWB65_02094, A0A158GK17), zwf (AWB65_04115, A0A158I2R0)
  D-glucose 6-phosphate + NADP(+) = 6-phospho-D-glucono-1,5-lactone + NADPH + H(+) [RHEA:15841]
Step 2 of 3: 6-phosphogluconolactonase (EC 3.1.1.31). Genes: pgl (AWB65_00002, A0A158EQ53)
  6-phospho-D-glucono-1,5-lactone + H2O = 6-phospho-D-gluconate + H(+) [RHEA:12556]
Step 3 of 3: phosphogluconate dehydrogenase (NADP(+)-dependent, decarboxylating) (EC 1.1.1.44). Genes: AWB65_05014 (A0A158ILW2)
  6-phospho-D-gluconate + NADP(+) = D-ribulose 5-phosphate + CO2 + NADPH [RHEA:10116]

Not placed at a step:
Other members. Genes: AWB65_03999 (A0A158HZR5)
